Adenosylcobalamin biosynthesis in Shewanella mangrovi

Class: Cofactor biosynthesis. Proteins placed by automatic annotation (unreviewed entries).

Sub-pathway: adenosylcobalamin from cob(II)yrinate a,c-diamide
Step 2 of 7: corrinoid adenosyltransferase (EC 2.5.1.17). Genes: HR45_10690 (A0A094JHG2)
  2 cob(II)yrinate a,c diamide + reduced [electron-transfer flavoprotein] + 2 ATP = 2 adenosylcob(III)yrinate a,c-diamide + 2 triphosphate + oxidized [electron-transfer flavoprotein] + 3 H(+) [RHEA:11528]
  2 cob(II)alamin + reduced [electron-transfer flavoprotein] + 2 ATP = 2 adenosylcob(III)alamin + 2 triphosphate + oxidized [electron-transfer flavoprotein] + 3 H(+) [RHEA:28671]
Step 5 of 7: adenosylcobinamide-phosphate guanylyltransferase (EC 2.7.7.62); adenosylcobinamide kinase (EC 2.7.1.156). Genes: HR45_10695 (A0A094JC50)
  adenosylcob(III)inamide phosphate + GTP + H(+) = adenosylcob(III)inamide-GDP + diphosphate [RHEA:22712]
  adenosylcob(III)inamide + GTP = adenosylcob(III)inamide phosphate + GDP + H(+) [RHEA:15765]
  adenosylcob(III)inamide + ATP = adenosylcob(III)inamide phosphate + ADP + H(+) [RHEA:15769]
Step 7 of 7: adenosylcobinamide-GDP ribazoletransferase (EC 2.7.8.26). Genes: cobS (HR45_10700, A0A094JYI3)
  alpha-ribazole + adenosylcob(III)inamide-GDP = adenosylcob(III)alamin + GMP + H(+) [RHEA:16049]
  alpha-ribazole 5'-phosphate + adenosylcob(III)inamide-GDP = adenosylcob(III)alamin 5'-phosphate + GMP + H(+) [RHEA:23560]

Not placed at a step:
Other members. Genes: HR45_07595 (A0A094K142)
